Organism: Tianweitania populi. Proteins placed by automatic annotation (unreviewed entries).

Sub-pathway: L-alanine and anthranilate from L-kynurenine
Step 1 of 1: kynureninase (EC 3.7.1.3). Genes: kynU (GCM10016234_36540, A0A8J3E0C6)
  L-kynurenine + H2O = anthranilate + L-alanine + H(+) [RHEA:16813]
  3-hydroxy-L-kynurenine + H2O = 3-hydroxyanthranilate + L-alanine + H(+) [RHEA:25143]

Pathway: L-kynurenine degradation (amino-acid degradation) in Tianweitania populi.
